A KEGG organism pathway
Organism: Pseudomonas gorinensis (Prokaryotes > Bacteria > other Gammaproteobacteria > Pseudomonas)
The steps and any description are KEGG's general ones. This genome's genes are matched to them by orthology.
Only part of this genome's gene assignments is listed here.

## Reaction sequence 1 (genes listed for only part of it)
1. Oxaloacetate + Propanoyl-CoA <=> 2-Methylcitrate. 2-Methylcitrate + CoA <=> Propanoyl-CoA + Oxaloacetate + H2O (R00931, EC 2.3.3.5). Catalysed by 2-methylcitrate synthase: U771_24080.
2. 2-Methylcitrate => 2-Methyl-trans-aconitate. 2-Methylcitrate <=> 2-Methyl-trans-aconitate + H2O (R11263, EC 4.2.1.117). Catalysed by 2-methylcitrate dehydratase (2-methyl-trans-aconitate forming): U771_24075.
3. 2-Methyl-trans-aconitate => (Z)-But-2-ene-1,2,3-tricarboxylate. Reaction R11264.
* Alternative to steps 2-3: 2-Methylcitrate => (Z)-But-2-ene-1,2,3-tricarboxylate. 2-Methylcitrate <=> (Z)-But-2-ene-1,2,3-tricarboxylate + H2O (R04424, EC 4.2.1.79). Catalysed by 2-methylcitrate dehydratase: prpD (U771_24065).
4. (Z)-But-2-ene-1,2,3-tricarboxylate <=> (2S,3R)-3-Hydroxybutane-1,2,3-tricarboxylate. (2S,3R)-3-Hydroxybutane-1,2,3-tricarboxylate <=> (Z)-But-2-ene-1,2,3-tricarboxylate + H2O (R04425, EC 4.2.1.99). Catalysed by aconitate hydratase 2 / 2-methylisocitrate dehydratase: U771_18615; aconitate hydratase A / 2-methylisocitrate dehydratase: U771_08840.
5. (2S,3R)-3-Hydroxybutane-1,2,3-tricarboxylate <=> Succinate. (2S,3R)-3-Hydroxybutane-1,2,3-tricarboxylate <=> Pyruvate + Succinate (R00409, EC 4.1.3.30). Catalysed by isocitrate/methylisocitrate lyase: U771_20120; methylisocitrate lyase: prpB (U771_24085).
6. Succinate => Fumarate. Quinone + Succinate <=> Hydroquinone + Fumarate (R02164, EC 1.3.5.1). Catalysed by succinate dehydrogenase flavoprotein subunit: sdhA (U771_10065); succinate dehydrogenase iron-sulfur subunit: sdhB (U771_10070); succinate dehydrogenase cytochrome b subunit: U771_10055; succinate dehydrogenase membrane anchor subunit: U771_10060.
7. Fumarate => (S)-Malate. (S)-Malate <=> Fumarate + H2O (R01082, EC 4.2.1.2). Catalysed by fumarate hydratase, class I: U771_25675; fumarate hydratase, class II: U771_05580, fumC (U771_22505).
8. (S)-Malate => Oxaloacetate. (S)-Malate + Quinone <=> Oxaloacetate + Hydroquinone (R00361, EC 1.1.5.4). Catalysed by malate dehydrogenase (quinone): U771_05730, U771_09115.

## Further reactions
* Propanoyl-CoA <=> Propenoyl-CoA. Electron-transferring flavoprotein + Propanoyl-CoA <=> Reduced electron-transferring flavoprotein + Propenoyl-CoA (R04432, EC 1.3.8.1). Catalysed by butyryl-CoA dehydrogenase: U771_15820.
* Propanoyl-CoA <=> Propenoyl-CoA. Propanoyl-CoA + Oxygen <=> Propenoyl-CoA + Hydrogen peroxide (R12356, EC 1.3.3.6). Catalysed by acyl-CoA oxidase: U771_15855.
* Propenoyl-CoA <=> 3-Hydroxypropionyl-CoA. 3-Hydroxypropionyl-CoA <=> Propenoyl-CoA + H2O (R03045, EC 4.2.1.17). Catalysed by enoyl-CoA hydratase: U771_15825, U771_16120; 3-hydroxyacyl-CoA dehydrogenase / enoyl-CoA hydratase / 3-hydroxybutyryl-CoA epimerase: U771_24235; 3-hydroxyacyl-CoA dehydrogenase / enoyl-CoA hydratase / 3-hydroxybutyryl-CoA epimerase / enoyl-CoA isomerase: fadB (U771_08895).
* 3-Oxopropanoate => Acetyl-CoA. 3-Oxopropanoate + CoA + NAD+ <=> Acetyl-CoA + CO2 + NADH + H+ (R00705, EC 1.2.1.18, 1.2.1.27). Catalysed by malonate-semialdehyde dehydrogenase (acetylating) / methylmalonate-semialdehyde dehydrogenase: U771_03720, U771_12350, U771_26850.
* 3-Oxopropanoate => Acetyl-CoA. 3-Oxopropanoate + CoA + NADP+ <=> Acetyl-CoA + CO2 + NADPH + H+ (R00706, EC 1.2.1.18). Catalysed by malonate-semialdehyde dehydrogenase (acetylating) / methylmalonate-semialdehyde dehydrogenase: U771_03720, U771_12350, U771_26850.
* Propanoyl-CoA <=> Propionyladenylate. Propionyladenylate + CoA <=> AMP + Propanoyl-CoA (R00926, EC 6.2.1.1). Catalysed by acetyl-CoA synthetase: U771_15805, U771_17970, U771_24775, U771_27055.
* Propionyladenylate <=> Propanoate. ATP + Propanoate <=> Diphosphate + Propionyladenylate (R01354, EC 6.2.1.1). Catalysed by acetyl-CoA synthetase: U771_15805, U771_17970, U771_24775, U771_27055.
* Propanoate <=> Propanoyl-CoA. ATP + Propanoate + CoA <=> ADP + Orthophosphate + Propanoyl-CoA (R00920, EC 6.2.1.13). Catalysed by acetate---CoA ligase (ADP-forming): U771_11340.
* Propanoyl phosphate <=> Propanoyl-CoA. Propanoyl-CoA + Orthophosphate <=> Propanoyl phosphate + CoA (R00921, EC 2.3.1.8). Catalysed by phosphate acetyltransferase: U771_04355.
* Thiamin diphosphate + 2-Oxobutanoate => 2-(alpha-Hydroxypropyl)thiamine diphosphate. 2-Oxobutanoate + Thiamin diphosphate <=> 2-(alpha-Hydroxypropyl)thiamine diphosphate + CO2 (R10996, EC 1.2.4.4). Catalysed by 2-oxoisovalerate dehydrogenase E1 component subunit alpha: U771_21010; 2-oxoisovalerate dehydrogenase E1 component subunit beta: U771_21015.
* 2-(alpha-Hydroxypropyl)thiamine diphosphate + Enzyme N6-(lipoyl)lysine <=> Enzyme N6-(S-propyldihydrolipoyl)lysine + Thiamin diphosphate (R10997, EC 1.2.4.4). Catalysed by 2-oxoisovalerate dehydrogenase E1 component subunit alpha: U771_21010; 2-oxoisovalerate dehydrogenase E1 component subunit beta: U771_21015.
* Enzyme N6-(S-propyldihydrolipoyl)lysine => Enzyme N6-(dihydrolipoyl)lysine + Propanoyl-CoA. Propanoyl-CoA + Enzyme N6-(dihydrolipoyl)lysine <=> CoA + Enzyme N6-(S-propyldihydrolipoyl)lysine (R10998, EC 2.3.1.168). Catalysed by 2-oxoisovalerate dehydrogenase E2 component (dihydrolipoyl transacylase): U771_21020.
* Enzyme N6-(dihydrolipoyl)lysine => Enzyme N6-(lipoyl)lysine. Enzyme N6-(dihydrolipoyl)lysine + NAD+ <=> Enzyme N6-(lipoyl)lysine + NADH + H+ (R07618, EC 1.8.1.4). Catalysed by dihydrolipoyl dehydrogenase: U771_10085, U771_21025.
* 3-Oxopropanoate <=> beta-Alanine. L-Alanine + 3-Oxopropanoate <=> Pyruvate + beta-Alanine (R00907, EC 2.6.1.18). Catalysed by beta-alanine--pyruvate transaminase: U771_03715.
* beta-Alanine <=> 3-Oxopropanoate. beta-Alanine + 2-Oxoglutarate <=> 3-Oxopropanoate + L-Glutamate (R00908, EC 2.6.1.19). Catalysed by 4-aminobutyrate aminotransferase: U771_16450; 4-aminobutyrate aminotransferase / (S)-3-amino-2-methylpropionate transaminase / 5-aminovalerate transaminase: U771_06810, U771_11590.
* Acetyl-CoA => Malonyl-CoA. ATP + Acetyl-CoA + HCO3- <=> ADP + Orthophosphate + Malonyl-CoA (R00742, EC 6.4.1.2). Catalysed by acetyl-CoA carboxylase, biotin carboxylase subunit: U771_03510; acetyl-CoA carboxylase carboxyl transferase subunit alpha: U771_07585; acetyl-CoA carboxylase carboxyl transferase subunit beta: U771_21920; acetyl-CoA carboxylase biotin carboxyl carrier protein: U771_03515.
* (S)-Methylmalonate semialdehyde => Propanoyl-CoA. (S)-Methylmalonate semialdehyde + CoA + NAD+ <=> Propanoyl-CoA + CO2 + NADH + H+ (R00935, EC 1.2.1.27). Catalysed by malonate-semialdehyde dehydrogenase (acetylating) / methylmalonate-semialdehyde dehydrogenase: U771_03720, U771_12350, U771_26850.
* Succinate <=> Succinyl-CoA. ATP + Succinate + CoA <=> ADP + Orthophosphate + Succinyl-CoA (R00405, EC 6.2.1.5). Catalysed by succinyl-CoA synthetase alpha subunit: U771_10095; succinyl-CoA synthetase beta subunit: sucC (U771_10090).

This pathway is Propanoate metabolism - Pseudomonas gorinensis.
KEGG pathway psk00640
Class: Metabolism > Carbohydrate metabolism

## Modules complete in this genome
* Methylcitrate cycle (M00982)
